MapMan bin: RNA processing > pre-mRNA splicing > U12-type-intron-specific minor spliceosome > splicing factor (RBM48)
Species: Daucus carota
Database: MapMan bin assignment (PLAZA 5.0)
Identifier: 16.2.4.4
Parent bin: RNA processing > pre-mRNA splicing > U12-type-intron-specific minor spliceosome

Genes assigned to this bin (1):
- DCAR_026533
